Pathway: Nitrogen metabolism - Parasphingopyxis sp. CP4
KEGG pathway parp00910
Organism: Parasphingopyxis sp. CP4 (Prokaryotes > Bacteria > Alphaproteobacteria > Parasphingopyxis)
The steps and any description are KEGG's general ones. This genome's genes are matched to them by orthology.
Class: Metabolism > Energy metabolism

The biological process of the nitrogen cycle is a complex interplay among different microorganisms catalyzing different reactions, where nitrogen is found in various oxidation states ranging from +5 in nitrate to -3 in ammonia. The core nitrogen cycle involves four reduction pathways and two oxidation pathways. Nitrogen fixation is the process of reducing atmospheric molecular nitrogen to ammonia, a biologically useful reduced form incorporated into amino acids and other vital compounds. The ability of fixing atmospheric nitrogen by the nitrogenase enzyme complex is present in restricted prokaryotes (diazotrophs). The other reduction pathways are assimilatory nitrate reduction and dissimilatory nitrate reduction both for conversion to ammonia, and denitrification. Denitrification is a respiration in which nitrate or nitrite is reduced as a terminal electron acceptor under low oxygen or anoxic conditions, producing gaseous nitrogen compounds (N2, NO and N2O) to the atmosphere. The two oxidation pathways are nitrification and anaerobic ammonium oxidation (anammox). Nitrification is the oxidation of ammonia (NH3) with oxygen into nitrite followed by the oxidation of nitrite into nitrate. The first step is performed by ammonia-oxidizing microorganisms (e.g., Nitrosomonas and Nitrosococcus) and the second step by nitrite-oxidizing microorganisms (e.g., Nitrobacter). Anammox is a biochemical process of oxidizing ammonium (NH4+) into dinitrogen gas (N2) using nitrite as an electron acceptor. It occurs in the anammoxosome, a membrane bound compartment inside the cytoplasm, of anammox bacteria (e.g., Planctomycetes).

Dissimilatory nitrate reduction, nitrate => ammonia (module M00530, partly present)
1) Nitrate => Nitrite. Nitrite + Acceptor + H2O <=> Nitrate + Reduced acceptor (R00798, EC 1.7.99.-). Catalysed by nitrate reductase / nitrite oxidoreductase, alpha subunit: HFP51_10100; nitrate reductase / nitrite oxidoreductase, beta subunit: narH (HFP51_10105); nitrate reductase gamma subunit: narI (HFP51_10115). Alternatively: Nitrate + Hydroquinone <=> Nitrite + Quinone + H2O (R09497, EC 1.7.5.1). Catalysed by nitrate reductase / nitrite oxidoreductase, alpha subunit: HFP51_10100; nitrate reductase / nitrite oxidoreductase, beta subunit: narH; nitrate reductase gamma subunit: narI.
2) Nitrite => Ammonia. Reaction R00787 or R05712. No gene is listed for this step.

Further reactions
- Ammonia => L-Glutamine. ATP + L-Glutamate + Ammonia <=> ADP + Orthophosphate + L-Glutamine (R00253, EC 6.3.1.2). Catalysed by glutamine synthetase: glnA (HFP51_01505).
- L-Glutamate <=> Ammonia. L-Glutamate + NAD+ + H2O <=> 2-Oxoglutarate + Ammonia + NADH + H+ (R00243, EC 1.4.1.2). Catalysed by glutamate dehydrogenase: HFP51_13050.
- L-Glutamate <=> Ammonia. L-Glutamate + NADP+ + H2O <=> 2-Oxoglutarate + Ammonia + NADPH + H+ (R00248, EC 1.4.1.13, 1.4.1.4). Catalysed by glutamate dehydrogenase (NADP+): gdhA (HFP51_14375); glutamate synthase (NADPH) large chain: gltB (HFP51_07755); glutamate synthase (NADPH) small chain: HFP51_07745.
- L-Glutamine => L-Glutamate. 2 L-Glutamate + NADP+ <=> L-Glutamine + 2-Oxoglutarate + NADPH + H+ (R00114, EC 1.4.1.13). Catalysed by glutamate synthase (NADPH) large chain: gltB; glutamate synthase (NADPH) small chain: HFP51_07745.
- CO2 => HCO3-. HCO3- + H+ <=> CO2 + H2O (R10092, EC 4.2.1.1). Catalysed by carbonic anhydrase: HFP51_04515; carbonic anhydrase: HFP51_08680.
- 2-Nitropropane => Nitrite. Ethylnitronate + Oxygen + Reduced FMN <=> Acetaldehyde + Nitrite + FMN + H2O (R00025, EC 1.13.12.16). Catalysed by nitronate monooxygenase: HFP51_02845.
- Nitrile => Ammonia. Nitrile + 2 H2O <=> Carboxylate + Ammonia (R00540, EC 3.5.5.1). Catalysed by nitrilase: HFP51_05250.

Other genes on the map
- HFP51_10095: MFS transporter, NNP family, nitrate/nitrite transporter [K02575]

Compounds on the reference map, across all species
Oxygen; CO2; Ammonia; L-Glutamate; Formate; L-Glutamine; Nitrite; Carbamoyl phosphate; Hydroxylamine; Nitrate; HCO3-; Formamide; Nitric oxide; Nitrogen; Nitrile; Nitrous oxide; Cyanate; Carbamate; Hydrazine; Nitroalkane

Related pathways
- Arginine biosynthesis; Alanine, aspartate and glutamate metabolism; Cyanoamino acid metabolism; Glyoxylate and dicarboxylate metabolism; Methane metabolism; Other carbon fixation pathways
